L-leucine biosynthesis in Pseudoramibacter porci

Class: Amino-acid biosynthesis. Proteins placed by automatic annotation (unreviewed entries).

Sub-pathway: L-leucine from 3-methyl-2-oxobutanoate
Step 1 of 4: 2-isopropylmalate synthase (EC 2.3.3.13). Genes: leuA (FYJ52_01470, A0A7X2NEH2)
  3-methyl-2-oxobutanoate + acetyl-CoA + H2O = (2S)-2-isopropylmalate + CoA + H(+) [RHEA:21524]
Step 2 of 4: 3-isopropylmalate dehydratase (EC 4.2.1.33). Genes: leuD (FYJ52_07965, A0A7X2NH51), leuC (FYJ52_07970, A0A7X2TAD4)
  (2R,3S)-3-isopropylmalate = (2S)-2-isopropylmalate [RHEA:32287]
Step 3 of 4: 3-isopropylmalate dehydrogenase (EC 1.1.1.85). Genes: leuB (FYJ52_07960, A0A7X2NH70)
  (2R,3S)-3-isopropylmalate + NAD(+) = 4-methyl-2-oxopentanoate + CO2 + NADH [RHEA:32271]
Step 4 of 4: branched-chain-amino-acid transaminase (EC 2.6.1.42). Genes: FYJ52_04705 (A0A7X2TAD6)
  L-isoleucine + 2-oxoglutarate = (S)-3-methyl-2-oxopentanoate + L-glutamate [RHEA:24801]
  L-valine + 2-oxoglutarate = 3-methyl-2-oxobutanoate + L-glutamate [RHEA:24813]
  L-leucine + 2-oxoglutarate = 4-methyl-2-oxopentanoate + L-glutamate [RHEA:18321]
